# Secondary metabolism > phenolics > flavonoid biosynthesis > flavanones

Organism: Davidia involucrata
Source: MapMan bin assignment (PLAZA 5.0)

Secondary metabolism > phenolics > flavonoid biosynthesis > flavanones > chalcone isomerase (2):
Dinv31395 Dinv34481

Identifier: 9.2.2.3
Parent bin: Secondary metabolism > phenolics > flavonoid biosynthesis
Child terms with annotated genes: Secondary metabolism > phenolics > flavonoid biosynthesis > flavanones > chalcone isomerase (2)
